Organism: Bacteroides caccae CL03T12C61. Proteins placed by automatic annotation (unreviewed entries).

Sub-pathway: 3-deoxy-D-manno-octulosonate from D-ribulose 5-phosphate
Step 2 of 3: 3-deoxy-8-phosphooctulonate synthase (EC 2.5.1.55). Genes: HMPREF1061_00612 (I9Q120)
  D-arabinose 5-phosphate + phosphoenolpyruvate + H2O = 3-deoxy-alpha-D-manno-2-octulosonate-8-phosphate + phosphate [RHEA:14053]

Pathway: 3-deoxy-D-manno-octulosonate biosynthesis (carbohydrate biosynthesis) in Bacteroides caccae CL03T12C61.
